One subsystem of EMBL GEMs Streptomyces megasporus NRRL B 16372, a genome-scale metabolic model of Streptomyces megasporus NRRL B 16372: 4 reactions and 9 genes.
The model file names no subsystems; reactions are grouped by the subsystem or pathway that their identifiers have in BiGG, VMH, KEGG or MetaCyc, so a group may be only a fragment of its pathway.

1. Glutamine synthetase, EC 6.3.1.2
   ATP + L-Glutamate + Ammonium → ADP + L-Glutamine + H+ + Phosphate  (cytosol)
   Genes: WP_031509423.1 or (WP_031508515.1 and WP_031510112.1 and WP_031510205.1 and WP_078591818.1)

2. Glutamate synthase (NADPH), EC 1.4.1.13
   2-Oxoglutarate + L-Glutamine + H+ + NADPH → 2 L-Glutamate + NADP+  (cytosol)
   Genes: WP_031506695.1 and WP_031506697.1

3. Glutamate dehydrogenase  NAD, EC 1.4.1.4
   L-Glutamate + H2O + NAD+ → 2-Oxoglutarate + H+ + NADH + Ammonium  (cytosol)
   Genes: WP_031510754.1

4. Glutamate dehydrogenase (NADP), EC 1.4.1.4
   L-Glutamate + H2O + NADP+ ⇌ 2-Oxoglutarate + H+ + NADPH + Ammonium  (cytosol)
   Genes: WP_031509050.1

Genes: WP_031509423.1, WP_031508515.1, WP_031510112.1, WP_031510205.1, WP_078591818.1, WP_031510754.1, WP_031509050.1, WP_031506695.1, WP_031506697.1

Subsystem: Glutamate metabolism